Organism: Maribellus luteus. Proteins placed by automatic annotation (unreviewed entries).

Sub-pathway: 2-amino-4-hydroxy-6-hydroxymethyl-7,8-dihydropteridine diphosphate from 7,8-dihydroneopterin triphosphate
Step 3 of 4: dihydroneopterin aldolase (EC 4.1.2.25). Genes: folB (D1614_14990, A0A399SVG3)
  7,8-dihydroneopterin = 6-hydroxymethyl-7,8-dihydropterin + glycolaldehyde [RHEA:10540]

Sub-pathway: 7,8-dihydrofolate from 2-amino-4-hydroxy-6-hydroxymethyl-7,8-dihydropteridine diphosphate and 4-aminobenzoate
Step 1 of 2: dihydropteroate synthase (EC 2.5.1.15). Genes: folP (D1614_20920, A0A399SSU9)
  (7,8-dihydropterin-6-yl)methyl diphosphate + 4-aminobenzoate = 7,8-dihydropteroate + diphosphate [RHEA:19949]

Sub-pathway: 5,6,7,8-tetrahydrofolate from 7,8-dihydrofolate
Step 1 of 1: dihydrofolate reductase (EC 1.5.1.3). Genes: D1614_06825 (A0A399T3S8)
  (6S)-5,6,7,8-tetrahydrofolate + NADP(+) = 7,8-dihydrofolate + NADPH + H(+) [RHEA:15009]

Not placed at a step:
Other members. Genes: folK (D1614_08495, A0A399SWX1), folK (D1614_05450, A0A399T159)

Pathway: tetrahydrofolate biosynthesis (cofactor biosynthesis) in Maribellus luteus.
